One subsystem of Minicystis-rosea (paromita98/RECONSTRUCTION-OF-GENOME-SCALE-METABOLIC-MODEL), a genome-scale metabolic model of Minicystis rosea: 13 reactions and 4 genes.

reaction | equation | compartment | EC | gene rule | PMID
Adenosine:phosphate alpha-D-ribosyltransferase | Phosphate + Adenosine <-> Adenine + Ribose 1-phosphate | cytosol | 2.4.2.1 | NZ_CP016211_1_1709716_1709021 or NZ_CP016211_1_8798448_8799242 | -
Deoxyadenosine:orthophosphate ribosyltransferase | Phosphate + Deoxyadenosine <-> Adenine + deoxyribose-1-phosphate | cytosol | 2.4.2.1 | NZ_CP016211_1_1709716_1709021 or NZ_CP016211_1_8798448_8799242 | -
Deoxyguanosine:orthophosphate ribosyltransferase | Phosphate + Deoxyguanosine <-> Guanine + deoxyribose-1-phosphate | cytosol | 2.4.2.2, 2.4.2.4 | NZ_CP016211_1_1277712_1276417 or NZ_CP016211_1_1709716_1709021 or NZ_CP016211_1_8798448_8799242 | -
GMP:diphosphate 5-phospho-alpha-D-ribosyltransferase | PRPP + Guanine -> H+ + PPi + GMP | cytosol | 2.4.2.7 | NZ_CP016211_1_2925214_2924648 | -
guanosine:phosphate alpha-D-ribosyltransferase | Phosphate + Guanosine <-> Ribose 1-phosphate + Guanine | cytosol | 2.4.2.1 | NZ_CP016211_1_1709716_1709021 or NZ_CP016211_1_8798448_8799242 | -
inosine:phosphate alpha-D-ribosyltransferase | Phosphate + Inosine <-> Ribose 1-phosphate + HYXN | cytosol | 2.4.2.1 | NZ_CP016211_1_1709716_1709021 or NZ_CP016211_1_8798448_8799242 | -
Deoxyinosine:orthophosphate ribosyltransferase | Phosphate + Deoxyinosine <-> HYXN + deoxyribose-1-phosphate | cytosol | 2.4.2.2, 2.4.2.4 | NZ_CP016211_1_1277712_1276417 or NZ_CP016211_1_1709716_1709021 or NZ_CP016211_1_8798448_8799242 | -
deoxyuridine:orthophosphate 2-deoxy-D-ribosyltransferase | Phosphate + Deoxyuridine <-> Uracil + deoxyribose-1-phosphate | cytosol | 2.4.2.2, 2.4.2.4 | NZ_CP016211_1_1277712_1276417 or NZ_CP016211_1_1709716_1709021 or NZ_CP016211_1_8798448_8799242 | -
purine-nucleoside:phosphate ribosyltransferase | Phosphate + Nebularine <-> Ribose 1-phosphate + Purine | cytosol | 2.4.2.1 | NZ_CP016211_1_1709716_1709021 or NZ_CP016211_1_8798448_8799242 | -
N-Ribosylnicotinamide:orthophosphate ribosyltransferase | Phosphate + N-Ribosylnicotinamide -> H+ + Nicotinamide + Ribose 1-phosphate | cytosol | 2.4.2.1 | NZ_CP016211_1_1709716_1709021 or NZ_CP016211_1_8798448_8799242 | -
Nicotinate D-ribonucleoside:orthophosphate ribosyltransferase | Phosphate + Nicotinate D-ribonucleoside -> H+ + Ribose 1-phosphate + Niacin | cytosol | 2.4.2.1 | NZ_CP016211_1_1709716_1709021 or NZ_CP016211_1_8798448_8799242 | -
Xanthosine:orthophosphate ribosyltransferase | Phosphate + Xanthosine -> Ribose 1-phosphate + XAN | cytosol | 2.4.2.1 | NZ_CP016211_1_1709716_1709021 or NZ_CP016211_1_8798448_8799242 | -
XMP:pyrophosphate phosphoribosyltransferase | PRPP + XAN -> H+ + PPi + XMP | cytosol | 2.4.2.8 | - | -

Genes: NZ_CP016211_1_2925214_2924648, NZ_CP016211_1_1709716_1709021, NZ_CP016211_1_8798448_8799242, NZ_CP016211_1_1277712_1276417

Subsystem: xanthine and xanthosine salvage